Tetrahydrofolate biosynthesis in Pseudomonas orientalis

Class: Cofactor biosynthesis. Proteins placed by automatic annotation (unreviewed entries).

Sub-pathway: 2-amino-4-hydroxy-6-hydroxymethyl-7,8-dihydropteridine diphosphate from 7,8-dihydroneopterin triphosphate
Step 3 of 4: dihydroneopterin aldolase (EC 4.1.2.25); 7,8-dihydroneopterin epimerase (EC 5.1.99.8). Genes: SAMN04490197_3134 (A0A1H2G0U8)
  7,8-dihydroneopterin = 6-hydroxymethyl-7,8-dihydropterin + glycolaldehyde [RHEA:10540]
  7,8-dihydroneopterin = 7,8-dihydromonapterin [RHEA:45328]

Sub-pathway: 7,8-dihydrofolate from 2-amino-4-hydroxy-6-hydroxymethyl-7,8-dihydropteridine diphosphate and 4-aminobenzoate
Step 1 of 2: dihydropteroate synthase (EC 2.5.1.15). Genes: SAMN04490197_2791 (A0A1H2FQN2)
  (7,8-dihydropterin-6-yl)methyl diphosphate + 4-aminobenzoate = 7,8-dihydropteroate + diphosphate [RHEA:19949]
Step 2 of 2: tetrahydrofolate synthase (EC 6.3.2.17); dihydrofolate synthase (EC 6.3.2.12). Genes: SAMN04490197_1711 (A0A1H2EU29)
  (6S)-5,6,7,8-tetrahydrofolyl-(gamma-L-Glu)(n) + L-glutamate + ATP = (6S)-5,6,7,8-tetrahydrofolyl-(gamma-L-Glu)(n+1) + ADP + phosphate + H(+) [RHEA:10580]
  7,8-dihydropteroate + L-glutamate + ATP = 7,8-dihydrofolate + ADP + phosphate + H(+) [RHEA:23584]
  (6R)-5,10-methylenetetrahydrofolyl-(gamma-L-Glu)(n) + L-glutamate + ATP = (6R)-5,10-methylenetetrahydrofolyl-(gamma-L-Glu)(n+1) + ADP + phosphate + H(+) [RHEA:51912]
  10-formyltetrahydrofolyl-(gamma-L-Glu)(n) + L-glutamate + ATP = 10-formyltetrahydrofolyl-(gamma-L-Glu)(n+1) + ADP + phosphate + H(+) [RHEA:51904]

Sub-pathway: 5,6,7,8-tetrahydrofolate from 7,8-dihydrofolate
Step 1 of 1: dihydrofolate reductase (EC 1.5.1.3). Genes: SAMN04490197_3355 (A0A1H2G871)
  (6S)-5,6,7,8-tetrahydrofolate + NADP(+) = 7,8-dihydrofolate + NADPH + H(+) [RHEA:15009]

Not placed at a step:
Other members. Genes: SAMN04490197_3133 (A0A0R3A0V1), SAMN04490197_2768 (A0A1H2FR49)
